Organism: Empedobacter tilapiae. Proteins placed by automatic annotation (unreviewed entries).

Member: lipid IVA 3-deoxy-D-manno-octulosonic acid transferase (EC 2.4.99.12). Genes: E4J94_00400 (A0A4Z1BDN3)
  lipid IVA (E. coli) + CMP-3-deoxy-beta-D-manno-octulosonate = alpha-Kdo-(2->6)-lipid IVA (E. coli) + CMP + H(+) [RHEA:28066]

Pathway: LPS core biosynthesis (bacterial outer membrane biogenesis) in Empedobacter tilapiae.
